Metabolic network rhea_MYCS2 of Mycolicibacterium smegmatis (strain ATCC 700084 / mc(2)155) (Mycobacterium smegmatis): one group of reactions.

- ketol-acid reductoisomerase (NADP(+)): (2R,3R)-2,3-dihydroxy-3-methylpentanoate + NADP(+) <=> NADPH + H(+) + (S)-2-ethyl-2-hydroxy-3-oxobutanoate [generic compartment 1]. Genes: MSMEG_2374
- dTDP-4-dehydrorhamnose reductase: dTDP-4-dehydro-beta-L-rhamnose + NADPH + H(+) <=> dTDP-beta-L-rhamnose + NADP(+) [generic compartment 1]. Genes: MSMEG_1825
- 1-deoxy-D-xylulose-5-phosphate reductoisomerase: NADP(+) + 2-C-methyl-D-erythritol 4-phosphate <=> NADPH + H(+) + 1-deoxy-D-xylulose 5-phosphate [generic compartment 1]. Genes: MSMEG_2578
- alcohol dehydrogenase (NADP(+)): NADP(+) + a primary alcohol <=> NADPH + an aldehyde [generic compartment 1]. Genes: MSMEG_1037 or MSMEG_2317
- 3-oxoacyl-[acyl-carrier-protein] reductase: a 3-oxoacyl-[ACP] + NADPH <=> a (3R)-hydroxyacyl-[ACP] + NADP(+) [generic compartment 1]. Genes: MSMEG_3150
- acetoacetyl-CoA reductase: NADP(+) + a (3R)-3-hydroxyacyl-CoA <=> NADPH + a 3-oxoacyl-CoA [generic compartment 1]. Genes: MSMEG_3150
- glucose-6-phosphate dehydrogenase (coenzyme-F420): oxidized coenzyme F420-(gamma-L-Glu)(n) + D-glucose 6-phosphate <=> reduced coenzyme F420-(gamma-L-Glu)(n) + 6-phospho-D-glucono-1,5-lactone [generic compartment 1]. Genes: MSMEG_0777
- malate dehydrogenase (quinone): (S)-malate + a quinone <=> oxaloacetate + a quinol [generic compartment 1]. Genes: MSMEG_2613
- ketol-acid reductoisomerase (NADP(+)): (2S)-2-acetolactate + NADPH + H(+) <=> NADP(+) + (2R)-2,3-dihydroxy-3-methylbutanoate [generic compartment 1]. Genes: MSMEG_2374
- decaprenylphospho-beta-D-ribofuranose 2-dehydrogenase: FADH2 + trans,octa-cis-decaprenylphospho-beta-D-erythro-pentofuranosid-2-ulose + 2 H(+) <=> FAD + trans,octa-cis-decaprenylphospho-beta-D-ribofuranose [generic compartment 1]. Genes: LJ00_31545
- inositol 2-dehydrogenase: scyllo-inosose + NADH + H(+) <=> myo-inositol + NAD(+) [generic compartment 1]. Genes: MSMEG_4666
- decaprenylphospho-beta-D-erythro-pentofuranosid-2-ulose 2-reductase: NADH + trans,octa-cis-decaprenylphospho-beta-D-erythro-pentofuranosid-2-ulose + H(+) <=> trans,octa-cis-decaprenylphospho-beta-D-arabinofuranose + NAD(+) [generic compartment 1]. Genes: LJ00_31560
- D-threitol dehydrogenase (NAD(+)): NADH + D-erythrulose + H(+) <=> NAD(+) + D-threitol [generic compartment 1]. Genes: MSMEG_3607
- NADH + D-erythrulose + H(+) <=> NAD(+) + erythritol [generic compartment 1]. Genes: MSMEG_3265
- L-iditol 2-dehydrogenase: NADH + L-erythrulose + H(+) <=> NAD(+) + L-threitol [generic compartment 1]. Genes: MSMEG_3265
- acetoacetyl-CoA reductase: acetoacetyl-CoA + NADPH + H(+) <=> (3R)-3-hydroxybutanoyl-CoA + NADP(+) [generic compartment 1]. Genes: MSMEG_3150
- glucose-6-phosphate dehydrogenase (NADP(+)): 6-phospho-D-glucono-1,5-lactone + NADPH + H(+) <=> D-glucose 6-phosphate + NADP(+) [generic compartment 1]. Genes: MSMEG_0314

Group: Oxidoreductases: acting on the CH-OH group of donors (EC 1.1)
